One subsystem of AGORA2 Lachnospiraceae nov ERR1022436, a genome-scale metabolic model of Lachnospiraceae nov ERR1022436, version 2.01: 5 reactions and 5 genes.
Reactions are grouped by the subsystem they have in other AGORA2 strains.

1. arabinotriose arabinosidase, EC 3.2.1.55
   Arabinotriose + 2 H2O => 3 L-arabinose  (extracellular)
   Genes: ERR1022436.contigs.RAST.CDS.417 or ERR1022436.contigs.RAST.CDS.2593

2. a-galactosidase (stachyose), EC 3.2.1.22
   H2O + Stachyose <=> D-Galactose + Raffinose  (cytoplasm)
   Genes: ERR1022436.contigs.RAST.CDS.980

3. Raffinose galactohydrolase, EC 3.2.1.22
   H2O + Raffinose => D-Galactose + Sucrose  (cytoplasm)
   Genes: ERR1022436.contigs.RAST.CDS.980

4. raffinose hydrolyzing enzyme, EC 3.2.1.26
   H2O + Raffinose => D-Fructose + Melibiose  (cytoplasm)
   Genes: ERR1022436.contigs.RAST.CDS.2437 or ERR1022436.contigs.RAST.CDS.2944

5. a-galactosidase (melibiose), EC 3.2.1.22
   H2O + Melibiose => D-Galactose + D-glucose  (cytoplasm)
   Genes: ERR1022436.contigs.RAST.CDS.980

Subsystem: Plant polysaccharide degradation